L-isoleucine biosynthesis in Aestuariispira insulae

Class: Amino-acid biosynthesis. Proteins placed by automatic annotation (unreviewed entries).

Sub-pathway: 2-oxobutanoate from pyruvate
Step 1 of 3: (R)-citramalate synthase (EC 2.3.3.21). Genes: DFP90_101724 (A0A3D9HWY2)
  pyruvate + acetyl-CoA + H2O = (3R)-citramalate + CoA + H(+) [RHEA:19045]

Sub-pathway: L-isoleucine from 2-oxobutanoate
Step 1 of 4: acetolactate synthase (EC 2.2.1.6). Genes: DFP90_1011001 (A0A3D9HXG7), DFP90_1011002 (A0A3D9HXQ5)
  2 pyruvate + H(+) = (2S)-2-acetolactate + CO2 [RHEA:25249]
Step 2 of 4: ketol-acid reductoisomerase (NADP(+)) (EC 1.1.1.86); ketol-acid reductoisomerase [NAD(P)(+)] (EC 1.1.1.383). Genes: ilvC (DFP90_101998, A0A3D9HXQ8)
  (2R)-2,3-dihydroxy-3-methylbutanoate + NADP(+) = (2S)-2-acetolactate + NADPH + H(+) [RHEA:22068]
  (2R,3R)-2,3-dihydroxy-3-methylpentanoate + NADP(+) = (S)-2-ethyl-2-hydroxy-3-oxobutanoate + NADPH + H(+) [RHEA:13493]
Step 3 of 4: dihydroxy-acid dehydratase (EC 4.2.1.9). Genes: ilvD (DFP90_104304, A0A3D9HQ35)
  (2R)-2,3-dihydroxy-3-methylbutanoate = 3-methyl-2-oxobutanoate + H2O [RHEA:24809]
  (2R,3R)-2,3-dihydroxy-3-methylpentanoate = (S)-3-methyl-2-oxopentanoate + H2O [RHEA:27694]
Step 4 of 4: branched-chain-amino-acid transaminase (EC 2.6.1.42). Genes: ilvE (DFP90_1011114, A0A3D9HY71)
  L-isoleucine + 2-oxoglutarate = (S)-3-methyl-2-oxopentanoate + L-glutamate [RHEA:24801]
  L-valine + 2-oxoglutarate = 3-methyl-2-oxobutanoate + L-glutamate [RHEA:24813]
  L-leucine + 2-oxoglutarate = 4-methyl-2-oxopentanoate + L-glutamate [RHEA:18321]
